# Cell wall organisation > hemicellulose > xyloglucan > modification and degradation > 1,2-alpha-fucosidase

Organism: Arabidopsis thaliana
Source: MapMan bin assignment (PLAZA 5.0)

Genes assigned to this bin (1):
- FUC95A (1,2-alpha-L-fucosidase)

Identifier: 21.2.1.2.3
Parent bin: Cell wall organisation > hemicellulose > xyloglucan > modification and degradation
